L-isoleucine biosynthesis in Aspergillus turcosus

Class: Amino-acid biosynthesis. Proteins placed by automatic annotation (unreviewed entries).

Sub-pathway: 2-oxobutanoate from L-threonine
Step 1 of 1: threonine ammonia-lyase (EC 4.3.1.19). Genes: CFD26_105999 (A0A229XRB9)
  L-threonine = 2-oxobutanoate + NH4(+) [RHEA:22108]

Sub-pathway: L-isoleucine from 2-oxobutanoate
Step 1 of 4: acetolactate synthase (EC 2.2.1.6). Genes: ILV2_2 (CFD26_107072, A0A229YYS5)
  2 pyruvate + H(+) = (2S)-2-acetolactate + CO2 [RHEA:25249]
Step 2 of 4: ketol-acid reductoisomerase (NADP(+)) (EC 1.1.1.86); ketol-acid reductoisomerase [NAD(P)(+)] (EC 1.1.1.383). Genes: ILV2_1 (CFD26_106856, A0A229X3V6)
  (2R)-2,3-dihydroxy-3-methylbutanoate + NADP(+) = (2S)-2-acetolactate + NADPH + H(+) [RHEA:22068]
  (2R,3R)-2,3-dihydroxy-3-methylpentanoate + NADP(+) = (S)-2-ethyl-2-hydroxy-3-oxobutanoate + NADPH + H(+) [RHEA:13493]
Step 3 of 4: dihydroxy-acid dehydratase (EC 4.2.1.9). Genes: CFD26_100581 (A0A3R7IIN3)
  (2R)-2,3-dihydroxy-3-methylbutanoate = 3-methyl-2-oxobutanoate + H2O [RHEA:24809]
  (2R,3R)-2,3-dihydroxy-3-methylpentanoate = (S)-3-methyl-2-oxopentanoate + H2O [RHEA:27694]
Step 3 of 4: dihydroxy-acid dehydratase (EC 4.2.1.9). Genes: CFD26_107670 (A0A229Z5M0)
  (2R,3R)-2,3-dihydroxy-3-methylpentanoate = (S)-3-methyl-2-oxopentanoate + H2O [RHEA:27694]
  (2R)-2,3-dihydroxy-3-methylbutanoate = 3-methyl-2-oxobutanoate + H2O [RHEA:24809]

Not placed at a step:
Other members. Genes: ILV6 (CFD26_109000, A0A229XMA8)
